7-cyano-7-deazaguanine biosynthesis in Paralysiella testudinis

Class: Purine metabolism. Proteins placed by automatic annotation (unreviewed entries).

Member: 6-carboxytetrahydropterin synthase (EC 4.1.2.50). Genes: queD (JQU52_06025, A0A892ZKI5)
  7,8-dihydroneopterin 3'-triphosphate + H2O = 6-carboxy-5,6,7,8-tetrahydropterin + triphosphate + acetaldehyde + 2 H(+) [RHEA:27966]
Member: 7-carboxy-7-deazaguanine synthase (EC 4.3.99.3). Genes: queE (JQU52_06030, A0A892ZQ42)
  6-carboxy-5,6,7,8-tetrahydropterin + H(+) = 7-carboxy-7-carbaguanine + NH4(+) [RHEA:27974]
Member: 7-cyano-7-deazaguanine synthase (EC 6.3.4.20). Genes: queC (JQU52_06020, A0A892ZMC4)
  7-carboxy-7-carbaguanine + NH4(+) + 2 ATP = 7-cyano-7-carbaguanine + 2 AMP + 2 diphosphate + 2 H(+) [RHEA:27982]
